MapMan bin: Photosynthesis > photophosphorylation > photosystem II > assembly > assembly factor *(PAM68)
Species: Solanum tuberosum
Database: MapMan bin assignment (Mercator4 v7, UniTato)
Identifier: 1.1.1.3.13
Parent bin: Photosynthesis > photophosphorylation > photosystem II > assembly

Genes assigned to this bin (2):
- Soltu.DM.03G023400
- Soltu.DM.12G004280
